Organism: Streptomyces pristinaespiralis ATCC 25486. Proteins placed by automatic annotation (unreviewed entries).

Sub-pathway: dimethylallyl diphosphate from (2E)-4-hydroxy-3-methylbutenyl diphosphate
Step 1 of 1: 4-hydroxy-3-methylbut-2-enyl diphosphate reductase (EC 1.17.7.4). Genes: ispH (SSDG_06304, D6X6X9)
  dimethylallyl diphosphate + 2 oxidized [2Fe-2S]-[ferredoxin] + H2O = (2E)-4-hydroxy-3-methylbut-2-enyl diphosphate + 2 reduced [2Fe-2S]-[ferredoxin] + 2 H(+) [RHEA:24825]
  isopentenyl diphosphate + 2 oxidized [2Fe-2S]-[ferredoxin] + H2O = (2E)-4-hydroxy-3-methylbut-2-enyl diphosphate + 2 reduced [2Fe-2S]-[ferredoxin] + 2 H(+) [RHEA:24488]

Sub-pathway: dimethylallyl diphosphate from isopentenyl diphosphate
Step 1 of 1: isopentenyl-diphosphate Delta-isomerase (EC 5.3.3.2). Genes: idi (SSDG_00103, B5H4M7)
  isopentenyl diphosphate = dimethylallyl diphosphate [RHEA:23284]

Pathway: dimethylallyl diphosphate biosynthesis (isoprenoid biosynthesis) in Streptomyces pristinaespiralis ATCC 25486.
